Organism: Bos taurus

Inferred computationally, by protein orthology, from the curated human pathway; names of forms and residue numbers follow that pathway's proteins.

Steps (the source gives no order):

1. RANBP2 SUMOylates HDAC4 with SUMO1
Equation: HDAC4 + SUMO1:C93-UBE2I -> UBE2I + monoSUMO1-K559-HDAC4
Takes place in: nucleoplasm
Catalysed by: Nuclear Pore Complex (NPC) [nuclear envelope], SUMO transferase activity (active unit: RANBP2)
Where:
  SUMO1:C93-UBE2I = complex of Homologues of UBE2I-G97-SUMO1, SUMO1-C93-UBE2I
  Homologues of UBE2I-G97-SUMO1 = any of UBE2I-G97-SUMO1 homologue A0A3Q1M137, UBE2I-G97-SUMO1 homologue A0A3Q1M4Y4
  UBE2I-G97-SUMO1 homologue A0A3Q1M137: with S-(glycyl)-L-cysteine (Cys-Gly) at 97
  UBE2I-G97-SUMO1 homologue A0A3Q1M4Y4: with S-(glycyl)-L-cysteine (Cys-Gly) at 97
  SUMO1-C93-UBE2I: with S-(glycyl)-L-cysteine (Cys-Gly) at 93
  monoSUMO1-K559-HDAC4: with sumoylated lysine at 559
  Nuclear Pore Complex (NPC) = complex of 16 NUP42, 32 NUP50, 8 NUP214, 16 POM121C, 32 Nup93 complex, 16 NUP188, 32 NUP88, 32 Nup62 Complex, 48 RAE1, 8 NUP98-4, 8 AAAS(1-546), 16 Ghost homologue of TPR, 16 NUP210, 16 SEH1L-2, 8 RANBP2, 8 NUP153, 32 NDC1, 32 Nup107-160 complex
  Nup93 complex = complex of NUP93, NUP205, NUP155, NUP35
  Nup62 Complex = complex of NUP58-1, NUP54, NUP62
  Nup107-160 complex = complex of NUP43, NUP107, NUP98-5, SEC13, SEH1L-1, NUP85, NUP133, NUP160, NUP37
PMID: 12032081, 18691969
Follows, from another pathway: Transfer of SUMO1 from E1 to UBE2I (UBC9)

2. PIAS1 SUMOylates SATB1 with SUMO2,3
Equation: 2 UBE2I:SUMO2,UBE2I:SUMO3 + SATB1 -> 2 UBE2I + polySUMO2,3-K744-SATB1
Takes place in: nucleoplasm
Catalysed by: PIAS1, SUMO transferase activity
Where:
  UBE2I:SUMO2,UBE2I:SUMO3 = any of SUMO2:UBE2I, SUMO3:UBE2I
  SUMO2:UBE2I = complex of UBE2I-G93-SUMO2, SUMO2-C93-UBE2I
  UBE2I-G93-SUMO2: with S-(glycyl)-L-cysteine (Cys-Gly) at 93
  SUMO2-C93-UBE2I: with S-(glycyl)-L-cysteine (Cys-Gly) at 93
  SUMO3:UBE2I = complex of UBE2I-G92-SUMO3, SUMO3-C93-UBE2I
  UBE2I-G92-SUMO3: with S-(glycyl)-L-cysteine (Cys-Gly) at 92
  SUMO3-C93-UBE2I: with S-(glycyl)-L-cysteine (Cys-Gly) at 93
  polySUMO2,3-K744-SATB1: with sumoylated lysine at 744
PMID: 24782567, 18408014, 20351170

3. PIAS1 SUMOylates SATB2 with SUMO3
Equation: 4 SUMO3:UBE2I + SATB2 -> 4 UBE2I + polySUMO3-K233,K350-SATB2
Takes place in: nucleoplasm
Catalysed by: PIAS1, SUMO transferase activity
Where:
  polySUMO3-K233,K350-SATB2: with sumoylated lysine at 233, sumoylated lysine at 350
PMID: 23750026, 25391492, 14701874

4. PIAS1 SUMOylates L3MBTL2 with SUMO2
Equation: 4 SUMO2:UBE2I + L3MBTL2 -> polySUMO2-K675,K700-L3MBTL2 + 4 UBE2I
Takes place in: nucleoplasm
Catalysed by: PIAS1, SUMO transferase activity
Where:
  polySUMO2-K675,K700-L3MBTL2: with sumoylated lysine at 675, sumoylated lysine at 700
PMID: 24782567, 24369422

5. PIAS2-2 SUMOylates SUZ12 with SUMO1
Equation: SUMO1:C93-UBE2I + SUZ12 -> monoSUMO1-K75-SUZ12 + UBE2I
Takes place in: nucleoplasm
Catalysed by: PIAS2-1, SUMO transferase activity
Where:
  monoSUMO1-K75-SUZ12: with sumoylated lysine at 75
PMID: 18628979
Follows, from another pathway: Transfer of SUMO1 from E1 to UBE2I (UBC9)

6. SUMOylation of Histone H4 with SUMO3
Equation: H4_BOVIN (H4C3) + 2 SUMO3:UBE2I -> 2 UBE2I + polySUMO3-HIST1H4 (H4C3)
Takes place in: nucleoplasm
Catalysed by: SUMO3:UBE2I, SUMO transferase activity
Where:
  polySUMO3-HIST1H4 (H4C3): with sumoylated lysine
PMID: 14578449

7. CBX4 SUMOylates CBX4 in PRC1 with SUMO1
Equation: SUMO1:C93-UBE2I + PRC1 complex -> UBE2I + monoSUMO1-CBX4:PRC1
Takes place in: nucleoplasm
Catalysed by: PRC1 complex, SUMO transferase activity (active unit: CBX4)
Where:
  PRC1 complex = complex of BMI1,PCGF2, CBX2,CBX4,CBX8, PHC1,PHC2,PHC3, SCMH1-2, RING1,RNF2
  BMI1,PCGF2 = any of BMI1, PCGF2
  CBX2,CBX4,CBX8 = any of CBX2, CBX4, A0A3Q1MCA3
  PHC1,PHC2,PHC3 = any of PHC1, PHC2, PHC3
  RING1,RNF2 = any of RING1, RNF2
  monoSUMO1-CBX4:PRC1 = complex of RING1, RNF2, CBX2, A0A3Q1MCA3, PHC2, monoSUMO1-K494-CBX4, PCGF2, PHC3, BMI1, SCMH1-2, PHC1
  monoSUMO1-K494-CBX4: with sumoylated lysine at 494
PMID: 15592428, 20417598, 20098713, 17018294
Follows, from another pathway: Transfer of SUMO1 from E1 to UBE2I (UBC9)

8. SUMOylation of HDAC1 with SUMO1
Equation: 2 SUMO1:C93-UBE2I + HDAC1 -> 2 UBE2I + monoSUMO1-K444,K476-HDAC1
Takes place in: nucleoplasm
Catalysed by: SUMO1:C93-UBE2I, SUMO transferase activity (active unit: UBE2I)
Where:
  monoSUMO1-K444,K476-HDAC1: with sumoylated lysine at 444, sumoylated lysine at 476
PMID: 15199155, 11960997, 12032081, 24068740
Follows, from another pathway: Transfer of SUMO1 from E1 to UBE2I (UBC9)

9. SUMOylation of HDAC2 with SUMO1
Equation: SUMO1:C93-UBE2I + HDAC2 -> UBE2I + monoSUMO1-K462-HDAC2
Takes place in: nucleoplasm
Catalysed by: SUMO1:C93-UBE2I, SUMO transferase activity (active unit: UBE2I)
Where:
  monoSUMO1-K462-HDAC2: with sumoylated lysine at 462
PMID: 25704882, 22493095
Follows, from another pathway: Transfer of SUMO1 from E1 to UBE2I (UBC9)

10. RANBP2 SUMOylates HDAC4 with SUMO2,3
Equation: HDAC4 + 2 UBE2I:SUMO2,UBE2I:SUMO3 -> polySUMO2,3-K559-HDAC4 + 2 UBE2I
Takes place in: nucleoplasm
Catalysed by: Nuclear Pore Complex (NPC) [nuclear envelope], SUMO transferase activity (active unit: RANBP2)
Where:
  polySUMO2,3-K559-HDAC4: with sumoylated lysine at 559
PMID: 12032081

11. SUMOylation of Histone H4 with SUMO1
Equation: H4_BOVIN (H4C3) + SUMO1:C93-UBE2I -> UBE2I + monoSUMO1-HIST1H4 (H4C3)
Takes place in: nucleoplasm
Catalysed by: SUMO1:C93-UBE2I, SUMO transferase activity (active unit: UBE2I)
Where:
  monoSUMO1-HIST1H4 (H4C3): with sumoylated lysine
PMID: 14578449
Follows, from another pathway: Transfer of SUMO1 from E1 to UBE2I (UBC9)

12. CBX4 SUMOylates BMI1 in PRC1 with SUMO1
Equation: SUMO1:C93-UBE2I + PRC1 complex -> UBE2I + monoSUMO1-BMI1:PRC1
Takes place in: nucleoplasm
Catalysed by: PRC1 complex, SUMO transferase activity (active unit: CBX4)
Where:
  monoSUMO1-BMI1:PRC1 = complex of RING1, RNF2, CBX2, CBX4, A0A3Q1MCA3, PHC2, PCGF2, PHC3, SCMH1-2, monoSUMO1-K88-BMI1, PHC1
  monoSUMO1-K88-BMI1: with sumoylated lysine at 88
PMID: 22402492
Follows, from another pathway: Transfer of SUMO1 from E1 to UBE2I (UBC9)

13. PIAS1 SUMOylates SATB1 with SUMO1
Equation: SATB1 + SUMO1:C93-UBE2I -> monoSUMO1-K744-SATB1 + UBE2I
Takes place in: nucleoplasm
Catalysed by: PIAS1, SUMO transferase activity
Where:
  monoSUMO1-K744-SATB1: with sumoylated lysine at 744
PMID: 18408014, 20351170
Follows, from another pathway: Transfer of SUMO1 from E1 to UBE2I (UBC9)

Members (54): A0A3Q1M137, A0A3Q1M4Y4, A0A3Q1MCA3, AAAS, BMI1, CBX2, CBX4, H4C3, HDAC1, HDAC2, HDAC4, L3MBTL2, NDC1, NUP107, NUP133, NUP153, NUP155, NUP160, NUP188, NUP205, NUP210, NUP214, NUP35, NUP37, NUP42, NUP43, NUP50, NUP54, NUP58, NUP62, NUP85, NUP88, NUP93, NUP98, PCGF2, PHC1, PHC2, PHC3, PIAS1, PIAS2, POM121C, RAE1, RANBP2, RING1, RNF2, SATB1, SATB2, SCMH1, SEC13, SEH1L, SUMO2, SUMO3, SUZ12, UBE2I

Name of the pathway: SUMOylation of chromatin organization proteins
Reactome R-BTA-4551638

Part of: SUMO E3 ligases SUMOylate target proteins

PMID: 23328396